KBase model GCF_000183665.1, a genome-scale metabolic model of Candidatus Liberibacter solanacearum CLso-ZC1: subsystems with one or two reactions
The model file names no subsystems; reactions are grouped by the subsystem or pathway that their identifiers have in BiGG, VMH, KEGG or MetaCyc, so a group may be only a fragment of its pathway.

Oxidative Phosphorylation
1. succinate dehyrdogenase (rxn10126_c0)
   FADH2 + Ubiquinone-8 → FAD + H+ + Ubiquinol-8  (cytosol)
   Genes: (CKC_RS03105 and sdhA [CKC_RS03100]) or sdhC [CKC_RS03090] or sdhD [CKC_RS03095]
2. cytochrome oxidase bd (menaquinol-8: 2 protons) (rxn10806_c0)
   0.5 O2 [cytosol] + 2 H+ [cytosol] + Menaquinol 8 [cytosol] → H2O [cytosol] + 2 H+ [extracellular space] + Menaquinone 8 [cytosol]
   Genes: cyoA [CKC_RS01550] or cyoC [CKC_RS01560] or sdhC [CKC_RS03090] or cyoD [CKC_RS01565] or cyoB [CKC_RS01555]

superpathway of (Kdo)2-lipid A biosynthesis
1. D-arabinose-5-phosphate aldose-ketose-isomerase (rxn01117_c0), EC 5.3.1.13
   D-Arabinose5-phosphate ⇌ D-Ribulose5-phosphate  (cytosol)
   Genes: CKC_RS04780

(aminomethyl)phosphonate degradation
1. diphosphate phosphohydrolase (rxn00001_c0), EC 3.6.1.1
   H2O + PPi → 2 Phosphate + H+  (cytosol)
   Genes: ppa [CKC_RS05055]

Polycyclic aromatic hydrocarbon degradation
1. 1-hydroxy-2-naphthoate,NADH:oxygen oxidoreductase (2-hydroxylating, decarboxylating) (rxn03906_c0), EC 1.14.13.1, 1.14.13.135
   NADH + O2 + 2 H+ + 1-Hydroxy-2-naphthoate → H2O + NAD + CO2 + 1,2-Naphthalenediol  (cytosol)
   Genes: CKC_RS04415

Transport, Vacuolar
1. H2Ot5 (rxn05319_c0)
   H2O [cytosol] → H2O [extracellular space]
2. GLUt2 (rxn05297_c0)
   L-Glutamate [extracellular space] + H+ [extracellular space] ⇌ L-Glutamate [cytosol] + H+ [cytosol]
   Genes: CKC_RS03910

Inositol phosphate metabolism
1. 1D-myo-Inositol 1-phosphate phosphohydrolase (rxn00881_c0), EC 3.1.3.25
   H2O + Inositol 1-phosphate → Phosphate + L-Inositol  (cytosol)
   Genes: CKC_RS04890
2. 1D-myo-Inositol 4-phosphate phosphohydrolase (rxn00882_c0), EC 3.1.3.25
   H2O + Inositol 4-phosphate → Phosphate + L-Inositol  (cytosol)
   Genes: CKC_RS04890

Purine and Pyrimidine Biosynthesis
1. dihydroorotic acid (menaquinone-8) (rxn08336_c0), EC 1.3.3.1
   S-Dihydroorotate + Menaquinone 8 → Orotate + Menaquinol 8  (cytosol)
   Genes: CKC_RS01790

superpathway of phospholipid biosynthesis I (bacteria)
1. acyl-CoA:sn-glycerol-3-phosphate 1-O-acyltransferase (rxn10204_c0), EC 2.3.1.15
   Glycerol-3-phosphate + strcoa → CoA + 1-octadecanoyl-sn-glycerol 3-phosphate  (cytosol)
   Genes: plsY [CKC_RS02570] and plsX [CKC_RS02755]

Carbon fixation in photosynthetic organisms
1. Sedoheptulose 1,7-bisphosphate D-glyceraldehyde-3-phosphate-lyase (rxn01334_c0), EC 4.1.2.-, 4.1.2.13
   Sedoheptulose 1,7-bisphosphate ⇌ Glycerone-phosphate + D-Erythrose4-phosphate  (cytosol)
   Genes: CKC_RS02005
2. D-Fructose 6-phosphate:D-glyceraldehyde-3-phosphate glycolaldehyde transferase (rxn00785_c0), EC 2.2.1.1
   D-fructose-6-phosphate + Glyceraldehyde3-phosphate ⇌ D-Xylulose5-phosphate + D-Erythrose4-phosphate  (cytosol)
   Genes: tkt [CKC_RS01990]

Peptidoglycan Metabolism
1. Undecaprenyl-diphospho-N-acetylmuramoyl-(N-acetylglucosamine)- (rxn03406_c0), EC 6.3.1.2
   ATP + NH3 + Undecaprenyl-diphospho-N-acetylmuramoyl-(N-acetylglucosamine)-L-alanyl-D-glutamyl-L-lysyl-D-alanyl-D-alanine → ADP + Phosphate + H+ + Undecaprenyl-diphospho-N-acetylmuramoyl-(N-acetylglucosamine)-L-alanyl-D-glutaminyl-L-lysyl-D-alanyl-D-alanine  (cytosol)
   Genes: glnA [CKC_RS05030]

Synthesis and degradation of ketone bodies
1. acetyl-CoA:acetoacetyl-CoA C-acetyltransferase (thioester-hydrolysing, carboxymethyl-forming) (rxn01454_c0), EC 2.3.3.10, 4.1.3.5
   H2O + Acetyl-CoA + Acetoacetyl-CoA → CoA + H+ + HMG-CoA  (cytosol)
   Genes: CKC_RS03665

Transport, Outer Membrane Porin
1. FE3t4 (rxn05292_c0)
   fe3 [extracellular space] → fe3 [cytosol]
   Genes: CKC_RS01625

Pentose and glucuronate interconversions
1. UTP:alpha-D-glucose-1-phosphate uridylyltransferase (rxn00213_c0), EC 2.7.7.9
   UTP + Glucose-1-phosphate ⇌ PPi + UDP-glucose  (cytosol)
   Genes: CKC_RS02090

superoxide radicals degradation
1. Superoxide:superoxide oxidoreductase (rxn00206_c0), EC 1.15.1.1
   2 H+ + 2 O2- → O2 + H2O2  (cytosol)
   Genes: CKC_RS02770

superpathway of chorismate metabolism
1. GTP 7,8-8,9-dihydrolase (rxn00299_c0), EC 3.5.4.16
   H2O + GTP → Formate + H+ + 7,8-Dihydroneopterin 3'-triphosphate  (cytosol)
   Genes: folE [CKC_RS04540]
2. 1,4-dihydroxy-2-naphthoate octaprenyltransferase (rxn08333_c0), EC 2.5.1.74
   1-4-Dihydroxy-2-naphthoate + Farnesylfarnesylgeraniol → CO2 + PPi + 2-Demethylmenaquinol 8  (cytosol)

TCA cycle VII (acetate-producers)
1. FAD-dependent malate dehydrogenase (rxn08900_c0), EC 1.1.5.4, 1.1.99.16
   L-Malate + Ubiquinone-8 → Oxaloacetate + Ubiquinol-8  (cytosol)
   Genes: CKC_RS00950

Lysine degradation
1. 6-Amino-2-oxohexanoate cyclation (rxn02916_c0)
   2-Oxo-6-aminocaproate → H2O + H+ + delta1-Piperideine-2-carboxylate  (cytosol)
2. L-Lysine 2,3-aminomutase (rxn00321_c0), EC 5.4.3.2
   L-Lysine ⇌ L-beta-Lysine  (cytosol)
   Genes: CKC_RS04040

Methane metabolism
1. D-fructose-1,6-bisphosphate D-glyceraldehyde-3-phosphate-lyase (glycerone-phosphate-forming) (rxn00786_c0), EC 4.1.2.13
   D-fructose-1,6-bisphosphate ⇌ Glycerone-phosphate + Glyceraldehyde3-phosphate  (cytosol)
   Genes: CKC_RS02005

Nitrogen metabolism
1. carbonate hydro-lyase (carbon-dioxide-forming) (rxn00102_c0), EC 4.2.1.1
   H+ + H2CO3 ⇌ H2O + CO2  (cytosol)
   Genes: CKC_RS01955

Galactose metabolism
1. UDPglucose 4-epimerase (rxn00214_c0), EC 5.1.3.2
   UDP-glucose ⇌ UDP-galactose  (cytosol)
   Genes: galE [CKC_RS02445]

Dioxin degradation
1. salicylate,NADH:oxygen oxidoreductase (1-hydroxylating, decarboxylating) (rxn00589_c0), EC 1.14.13.1
   NADH + O2 + 2 H+ + SALC → H2O + NAD + CO2 + Catechol  (cytosol)
   Genes: CKC_RS04415

Oxidoreduction of electron transfer metabolites
1. NADH dehydrogenase (ubiquinone-8 & 3.5 protons) (rxn10122_c0), EC 1.6.5.3
   NADH [cytosol] + 4.5 H+ [cytosol] + Ubiquinone-8 [cytosol] ⇌ NAD [cytosol] + 3.5 H+ [extracellular space] + Ubiquinol-8 [cytosol]
   Genes: CKC_RS04655 and CKC_RS04650 and CKC_RS04705 and nuoI [CKC_RS04675] and CKC_RS04715 and nuoK [CKC_RS04665] and nuoE [CKC_RS04695] and CKC_RS04670 and nuoF [CKC_RS04690] and CKC_RS04700 and nuoL [CKC_RS04660] and nuoH [CKC_RS04680] and CKC_RS04710 and nuoG [CKC_RS04685]

rubber biosynthesis
1. Farnesyl diphosphate:Isopentenyl diphosphate farnesyl cistransferase (rxn03843_c0), EC 2.5.1.-
   Isopentenyldiphosphate + Farnesyldiphosphate → PPi + H+ + trans,trans,cis-Geranylgeranyl diphosphate  (cytosol)
   Genes: uppS [CKC_RS01160]

heterolactic fermentation
1. rxn11040 (rxn11040_c0), EC 1.1.1.343, 1.1.1.44
   NAD + 6-Phospho-D-gluconate ⇌ NADH + CO2 + D-Ribulose5-phosphate  (cytosol)
   Genes: gndA [CKC_RS00640]

ATP biosynthesis
1. F(1)-ATPase (rxn10042_c0), EC 3.6.3.14, 7.1.2.2
   ADP [cytosol] + Phosphate [cytosol] + 4 H+ [extracellular space] ⇌ H2O [cytosol] + ATP [cytosol] + 3 H+ [cytosol]
   Genes: CKC_RS00320 and CKC_RS00310 and atpA [CKC_RS00325] and atpD [CKC_RS00315] and atpH [CKC_RS00330]

D-Alanine metabolism
1. alanine racemase (rxn00283_c0), EC 5.1.1.1
   L-Alanine ⇌ D-Alanine  (cytosol)
   Genes: alr [CKC_RS02420]
2. D-AlanineD-Alanine ligase (ADP-forming) (rxn00851_c0), EC 6.3.2.4
   ATP + 2 D-Alanine → ADP + Phosphate + H+ + Ala-Ala  (cytosol)

Glyoxylate and dicarboxylate metabolism
1. 10-Formyltetrahydrofolate amidohydrolase (rxn00691_c0), EC 3.5.1.10
   H2O + 10-Formyltetrahydrofolate → Formate + H+ + Tetrahydrofolate  (cytosol)
   Genes: purU [CKC_RS04350]
2. hydroxypyruvate carboxy-lyase (glycolaldehyde-forming) (rxn01014_c0), EC 4.1.1.40
   CO2 + Glycolaldehyde → H+ + Hydroxypyruvate  (cytosol)

aerobic respiration I (cytochrome c)
1. fumarate reductase complex (i.e. FRD, involved in anaerobic respiration, repressed in aerobic respiration) (rxn09272_c0), EC 1.3.5.1, 1.3.99.1
   Succinate + Ubiquinone-8 ⇌ Fumarate + Ubiquinol-8  (cytosol)
   Genes: sdhA [CKC_RS03100] or (sdhC [CKC_RS03090] and sdhD [CKC_RS03095]) or (CKC_RS03105 and sdhA [CKC_RS03100])

Carbon fixation pathways in prokaryotes
1. Succinate:(acceptor) oxidoreductase (rxn00288_c0), EC 1.3.99.1
   Fumarate + FADH2 → FAD + Succinate + H+  (cytosol)
   Genes: sdhC [CKC_RS03090] or sdhD [CKC_RS03095] or (CKC_RS03105 and sdhA [CKC_RS03100])

superpathway of cytosolic glycolysis (plants), pyruvate dehydrogenase and TCA cycle
1. 2-Oxoglutarate dehydrogenase complex (rxn08094_c0), EC 1.2.1.M9, 1.2.4.2, 1.8.1.4
   NAD + CoA + 2-Oxoglutarate ⇌ NADH + CO2 + Succinyl-CoA  (cytosol)
   Genes: CKC_RS03135 or lpdA [CKC_RS03145] or odhB [CKC_RS03140]

Nucleotide Metabolism
1. adenylate kinase (Inorganic triphosphate) (rxn10052_c0)
   AMP + Triphosphate ⇌ ADP + PPi  (cytosol)
   Genes: CKC_RS05090

superpathway of histidine, purine, and pyrimidine biosynthesis
1. (S)-dihydroorotate:quinone oxidoreductase (rxn08335_c0), EC 1.3.3.1, 1.3.5.2
   S-Dihydroorotate + Ubiquinone-8 → Orotate + Ubiquinol-8  (cytosol)
   Genes: CKC_RS01790

pentose phosphate pathway (oxidative branch) I
1. D-glucose-6-phosphate:NADP+ 1-oxidoreductase (rxn00604_c0), EC 1.1.1.363, 1.1.1.49
   NADP + D-glucose-6-phosphate ⇌ NADPH + H+ + 6-phospho-D-glucono-1-5-lactone  (cytosol)
   Genes: zwf [CKC_RS02695]

Lipid A-core biosynthesis (E. coli K-12)
1. heptosyltransferase I (LPS core synthesis) (rxn08710_c0), EC 2.4.-.-
   3 H+ + kdo2-lipid a + ADP-L-glycero-D-manno-heptose → ADP + heptosyl-kdo2-lipidA  (cytosol)
2. heptosyltransferase II (LPS core synthesis) (rxn08711_c0), EC 2.-.-.-
   ADP-L-glycero-D-manno-heptose + heptosyl-kdo2-lipidA → ADP + heptosyl-heptosyl-kdo2-lipidA  (cytosol)

superpathway of branched chain amino acid biosynthesis
1. ketol-acid reductoisomerase (2-Acetolactate) (rxn08764_c0), EC 1.1.1.86
   NADPH + H+ + 2-Aceto-2-hydroxybutanoate → NADP + 2,3-Dihydroxy-3-methylvalerate  (cytosol)

1,2-propanediol biosynthesis from lactate (engineered)
1. Propane-1,2-diol:NAD+ 1-oxidoreductase (rxn01879_c0), EC 1.1.1.21
   NADPH + H+ + Lactaldehyde → NADP + 1,2-Propanediol  (cytosol)

Fatty acid synthesis
1. Fatty acid biosynthesis (n-C18:0) (rxn10954_c0)
   16 NADPH + 15 H+ + Acetoacetyl-ACP + 7 Malonyl-acyl-carrierprotein- → 8 H2O + 16 NADP + 7 CO2 + 7 ACP + Octadecanoyl-ACP  (cytosol)

Caffeine metabolism
1. rxn07757 (rxn07757_c0), EC 1.13.12.-
   H2O + NAD + Formaldehyde + XAN → NADH + O2 + H+ + 3-Methylxanthine  (cytosol)
2. rxn07763 (rxn07763_c0), EC 1.13.12.-
   H2O + NAD + Formaldehyde + 3-Methylxanthine → NADH + O2 + H+ + Theophylline  (cytosol)

L-leucine degradation I
1. 4-methyl-2-oxopentanoate:NAD+ oxidoreductase (CoA-mehtylpropanoylating) (rxn01207_c0), EC 1.2.1.25
   NADH + CO2 + Isovaleryl-CoA → NAD + CoA + 4MOP  (cytosol)

Benzoate degradation
1. 4-hydroxybenzoate,NADH:oxygen oxidoreductase (3-hydroxylating) (rxn00960_c0), EC 1.14.13.33
   H2O + NAD + Protocatechuate → NADH + O2 + H+ + 4-Hydroxybenzoate  (cytosol)
2. 3,4-dihydroxybenzoate carboxy-lyase (catechol-forming) (rxn00593_c0), EC 4.1.1.63
   H+ + Protocatechuate → CO2 + Catechol  (cytosol)

Propanoate metabolism
1. propanoyl-CoA:oxaloacetate C-propanoyltransferase (thioester-hydrolysing, 1-carboxyethyl-forming) (rxn00679_c0), EC 2.3.3.5, 4.1.3.31
   CoA + H+ + 2-Methylcitrate → H2O + Oxaloacetate + Propionyl-CoA  (cytosol)
2. Propane-1,2-diol hydro-lyase (rxn01709_c0), EC 4.2.1.28
   1,2-Propanediol → H2O + Propanal  (cytosol)

Transport, Outer Membrane
1. copper transport out via proton antiport (rxn08275_c0)
   Cu2+ [extracellular space] + H+ [cytosol] → Cu2+ [cytosol] + H+ [extracellular space]

Tyrosine metabolism
1. L-tyrosine ammonia-lyase (trans-p-hydroxycinnamate-forming) (rxn00530_c0), EC 4.3.1.23, 4.3.1.25
   NH3 + 4-Coumarate → L-Tyrosine  (cytosol)
2. L-tyrosine phenol-lyase (deaminating; pyruvate-forming) (rxn00521_c0), EC 4.1.99.2
   NH3 + Pyruvate + Phenol → H2O + L-Tyrosine  (cytosol)

Phenylalanine metabolism
1. rxn00970 (rxn00970_c0)
   NADH + Acetate + 2 H+ + 4-Hydroxybenzoate → 2 H2O + NAD + 4-Coumarate  (cytosol)
2. L-phenylalanine ammonia-lyase (trans-cinnamate-forming) (rxn00495_c0), EC 4.3.1.24, 4.3.1.25, 4.3.1.5
   NH3 + (E)-Cinnamate → L-Phenylalanine  (cytosol)

Channel-type facilitator
1. potassium transport out via proton antiport (rxn05596_c0), EC 2.A.37.-.-
   H+ [cytosol] + K+ [extracellular space] → H+ [extracellular space] + K+ [cytosol]

Xylene degradation
1. propanal:NAD+ oxidoreductase (CoA-acylating) (rxn09944_c0), EC 1.2.1.-, 1.2.1.87
   NAD + CoA + Propanal → NADH + H+ + Propionyl-CoA  (cytosol)

Biosynthesis of vancomycin group antibiotics
1. 4-hydroxyphenylpyruvate:oxygen oxidoreductase (decarboxylating) (rxn11674_c0), EC 1.13.11.46
   CO2 + (S)-4-Hydroxymandelate → O2 + p-hydroxyphenylpyruvate  (cytosol)

Alanine and Aspartate Metabolism
1. D-Amino acid dehydrogenase (rxn08291_c0), EC 1.4.99.1
   NH3 + Pyruvate + FADH2 → H2O + FAD + H+ + D-Alanine  (cytosol)

Teichoic acid biosynthesis
1. trans-hexaprenyltranstransferase (rxn03891_c0), EC 2.5.1.-, 2.5.1.30
   Isopentenyldiphosphate + all-trans-Hexaprenyl diphosphate → PPi + H+ + all-trans-Heptaprenyl diphosphate  (cytosol)

Valine, leucine and isoleucine biosynthesis
1. (R)-2,3-Dihydroxy-3-methylpentanoate hydro-lyase (rxn03437_c0), EC 4.2.1.9
   2,3-Dihydroxy-3-methylvalerate → H2O + 3MOP  (cytosol)

Fatty Acid Metabolism
1. Fatty acid oxidation (n-C16:1) (rxn10663_c0)
   7 NADH + PPi + AMP + 8 Acetyl-CoA + 2 H+ + 6 FADH2 → 7 H2O + ATP + 7 NAD + 8 CoA + 6 FAD + hexadecenoate  (cytosol)
2. fatty acid synthase (n-C16:1) (rxn10665_c0)
   3 H2O + 3 NADP + CoA + CO2 + hexadecenoate → 3 NADPH + O2 + 4 H+ + Malonyl-CoA + Myristic acid  (cytosol)

L-lysine biosynthesis I
1. L-Aspartate-4-semialdehyde hydro-lyase (adding pyruvate and cyclizing) (rxn01644_c0), EC 4.2.1.52
   Pyruvate + L-Aspartate4-semialdehyde → 2 H2O + H+ + Dihydrodipicolinate  (cytosol)

long-chain fatty acid activation
1. acyl-coenzyme A ligase (rxn05736_c0), EC 6.2.1.3
   ATP + CoA + Myristic acid → PPi + AMP + H+ + Myristoyl-CoA  (cytosol)

Threonine and Lysine Metabolism
1. diaminopimelate dehydrogenase (rxn10484_c0)
   NADPH + NH3 + 2 H+ + tetrahydrodipicolinate → NADP + meso-2,6-Diaminopimelate  (cytosol)

Chloroalkane and chloroalkene degradation
1. Formaldehyde:NAD+ oxidoreductase (rxn00429_c0), EC 1.2.1.46
   NADH + Formate + 2 H+ → H2O + NAD + Formaldehyde  (cytosol)

Fatty Acid Degradation
1. Acetyl-CoA:acetyl-CoA C-acetyltransferase (rxn00178_c0), EC 2.3.1.9
   2 Acetyl-CoA → CoA + Acetoacetyl-CoA  (cytosol)

sedoheptulose bisphosphate bypass
1. ATP:Sedoheptulose 7-phosphate 1-phosphotransferase (rxn01343_c0), EC 2.7.1.11
   ATP + Sedoheptulose7-phosphate → ADP + H+ + Sedoheptulose 1,7-bisphosphate  (cytosol)

Transport, extracellular
1. calcium transport in/out via proton antiporter (rxn05514_c0), EC 2.A.19.-.-
   Ca2+ [extracellular space] + H+ [cytosol] → Ca2+ [cytosol] + H+ [extracellular space]